Nucleotides in Bradyrhizobium icense LMTR 13
Subsystem of EMBL GEMs Bradyrhizobium icense LMTR 13, a genome-scale metabolic model of Bradyrhizobium icense LMTR 13. It holds 4 reactions and 3 genes.
The model file names no subsystems; reactions are grouped by the subsystem or pathway that their identifiers have in BiGG, VMH, KEGG or MetaCyc, so a group may be only a fragment of its pathway.

1. Adenylate kinase (d form) (ADKd)
   DAMP + DATP ⇌ 2 DADP  (cytosol)
   Genes: WP_065728827.1

2. Adenylate kinase (CPK1)
   CMP + CTP ⇌ 2 CDP  (cytosol)
   Genes: WP_065728827.1

3. Adenylate kinase (CYTK2_1)
   CTP + DCMP ⇌ CDP + DCDP  (cytosol)
   Genes: WP_065728827.1

4. Sulfate adenylyltransferase (SADT), EC 2.7.7.4
   ATP + H+ + Sulfate → Adenosine 5'-phosphosulfate + Diphosphate  (cytosol)
   Genes: WP_065729943.1 and WP_065729944.1

Genes: WP_065728827.1, WP_065729943.1, WP_065729944.1